LOC107767662 targets
Nicotiana tabacum, PlantRegMap

Genes with the motif in their promoter (381):
LOC107759025 LOC107759060 LOC107759160 LOC107759246 LOC107759342 LOC107759878 LOC107760407 LOC107760514 LOC107760847 LOC107760855 LOC107761290 LOC107761525 LOC107761627 LOC107761716 LOC107761754 LOC107761809 LOC107762311 LOC107763128 LOC107763364 LOC107764245 LOC107764419 LOC107764531 LOC107764577 LOC107764727 LOC107764998
LOC107765315 LOC107765632 LOC107766048 LOC107766061 LOC107766242 LOC107766346 LOC107766356 LOC107766837 LOC107767084 LOC107767227 LOC107767302 LOC107767442 LOC107767661 LOC107767721 LOC107767750 LOC107768038 LOC107768216 LOC107768383 LOC107768651 LOC107768757 LOC107768952 LOC107769431 LOC107769601 LOC107769951 LOC107770037
LOC107770127 LOC107770283 LOC107770302 LOC107770472 LOC107770507 LOC107770863 LOC107771240 LOC107771361 LOC107771407 LOC107771492 LOC107772150 LOC107772490 LOC107772693 LOC107772944 LOC107773112 LOC107773852 LOC107773865 LOC107774079 LOC107774580 LOC107774617 LOC107774845 LOC107775099 LOC107775248 LOC107775354 LOC107775492
LOC107775661 LOC107775755 LOC107775865 LOC107776054 LOC107776165 LOC107776385 LOC107776393 LOC107776474 LOC107776479 LOC107776522 LOC107776785 LOC107777114 LOC107777195 LOC107777253 LOC107778360 LOC107778387 LOC107778497 LOC107778923 LOC107778967 LOC107779048 LOC107779499 LOC107779670 LOC107779848 LOC107779854 LOC107779972
LOC107780139 LOC107780165 LOC107780174 LOC107780200 LOC107780320 LOC107780369 LOC107780584 LOC107781003 LOC107781026 LOC107781493 LOC107781696 LOC107781716 LOC107782338 LOC107782510 LOC107783580 LOC107783918 LOC107783921 LOC107784421 LOC107784433 LOC107784922 LOC107785066 LOC107785150 LOC107785389 LOC107785608 LOC107785791
LOC107785848 LOC107786089 LOC107786103 LOC107786198 LOC107786290 LOC107786338 LOC107786384 LOC107786410 LOC107786496 LOC107786815 LOC107786842 LOC107787002 LOC107787136 LOC107787164 LOC107787215 LOC107787324 LOC107787351 LOC107787406 LOC107787465 LOC107787714 LOC107787736 LOC107787882 LOC107788530 LOC107789278 LOC107789500
LOC107789936 LOC107789967 LOC107790255 LOC107790391 LOC107790467 LOC107790618 LOC107790702 LOC107790769 LOC107790771 LOC107790804 LOC107791528 LOC107791630 LOC107791807 LOC107791814 LOC107792012 LOC107792055 LOC107792288 LOC107792387 LOC107792463 LOC107792474 LOC107792828 LOC107792852 LOC107793100 LOC107793456 LOC107793552
LOC107793715 LOC107793730 LOC107794014 LOC107794040 LOC107794202 LOC107794456 LOC107794542 LOC107795004 LOC107795020 LOC107795226 LOC107795386 LOC107795536 LOC107795761 LOC107796082 LOC107796152 LOC107796613 LOC107796788 LOC107796895 LOC107797078 LOC107797101 LOC107797728 LOC107798214 LOC107798281 LOC107798494 LOC107798589
LOC107799011 LOC107799210 LOC107799316 LOC107799549 LOC107799559 LOC107799617 LOC107799631 LOC107799711 LOC107799731 LOC107799769 LOC107799879 LOC107800210 LOC107800399 LOC107800536 LOC107800636 LOC107800931 LOC107801448 LOC107801696 LOC107801840 LOC107802200 LOC107802260 LOC107802344 LOC107802438 LOC107802497 LOC107802760
LOC107802879 LOC107803001 LOC107803263 LOC107803377 LOC107803722 LOC107804181 LOC107804298 LOC107804363 LOC107804578 LOC107804597 LOC107804631 LOC107804649 LOC107804940 LOC107804957 LOC107805417 LOC107805554 LOC107806180 LOC107806301 LOC107806609 LOC107807225 LOC107807251 LOC107807555 LOC107807597 LOC107807797 LOC107808028
LOC107808556 LOC107808938 LOC107809038 LOC107809629 LOC107809666 LOC107809682 LOC107810154 LOC107810555 LOC107810656 LOC107810673 LOC107810952 LOC107810994 LOC107811296 LOC107811809 LOC107812154 LOC107812496 LOC107812609 LOC107812673 LOC107812833 LOC107812855 LOC107813340 LOC107813483 LOC107813603 LOC107813716 LOC107813772
LOC107813828 LOC107814410 LOC107814417 LOC107814421 LOC107814497 LOC107814509 LOC107814639 LOC107815219 LOC107815542 LOC107815966 LOC107816030 LOC107816242 LOC107816296 LOC107816843 LOC107817357 LOC107817590 LOC107817631 LOC107818116 LOC107818181 LOC107818224 LOC107818254 LOC107818383 LOC107818597 LOC107818824 LOC107818888
LOC107819280 LOC107819308 LOC107819317 LOC107819502 LOC107819568 LOC107819678 LOC107819841 LOC107819871 LOC107819938 LOC107820187 LOC107820786 LOC107821078 LOC107821371 LOC107821570 LOC107821986 LOC107822109 LOC107822211 LOC107822235 LOC107822719 LOC107822764 LOC107823058 LOC107823075 LOC107823223 LOC107823511 LOC107823835
LOC107823839 LOC107823916 LOC107824454 LOC107824562 LOC107824576 LOC107825084 LOC107825155 LOC107825374 LOC107825625 LOC107825627 LOC107826259 LOC107826601 LOC107826643 LOC107826697 LOC107826721 LOC107826823 LOC107827061 LOC107827523 LOC107827881 LOC107828032 LOC107828044 LOC107828117 LOC107828666 LOC107828786 LOC107829207
LOC107829755 LOC107829936 LOC107830187 LOC107830340 LOC107830341 LOC107830465 LOC107830525 LOC107830527 LOC107830537 LOC107830542 LOC107830558 LOC107830626 LOC107830627 LOC107830828 LOC107830880 LOC107830975 LOC107831114 LOC107831237 LOC107831238 LOC107831329 LOC107831415 LOC107831464 LOC107831897 LOC107832623 orf132
TRNAI-AAU TRNAL-AAG TRNAM-CAU TRNAN-GUU TRNAS-GCU TRNAV-CAC
